AGORA2 Pseudoflavonifractor capillosus ERR1022447, a genome-scale metabolic model of Pseudoflavonifractor capillosus ERR1022447: subsystems with one or two reactions
Reactions are grouped by the subsystem they have in other AGORA2 strains.

Aminobenzoate degradation
1. 4-Nitrophenyl phosphate phosphohydrolase (4NTPPH2), EC 3.1.3.1, 3.1.3.2, 3.1.3.41
   4-nitrophenyl phosphate(2-) + Water → proton + hydrogenphosphate + 4-Hydroxynitrobenzene, p-Nitrophenol  (cytoplasm)
   Genes: ERR1022447.contigs.RAST.CDS.2369 or ERR1022447.contigs.RAST.CDS.2488

Fatty acid oxidation
1. Acetyl Coenzyme A Acp Transacylase (ACOATA), EC 2.3.1.38
   acyl carrier protein + Acetyl-CoA ⇌ Acetyl-ACP + Coenzyme A  (cytoplasm)
   Genes: ERR1022447.contigs.RAST.CDS.1749 and ERR1022447.contigs.RAST.CDS.1753
2. Malonyl Coenzyme A-Acp Transacylase (MCOATA), EC 2.3.1.85
   acyl carrier protein + Malonyl-CoA ⇌ Coenzyme A + Malonyl-[acyl-carrier protein]  (cytoplasm)
   Genes: ERR1022447.contigs.RAST.CDS.1751

Biotin metabolism
1. biotin-carboxyl-carrier-protein:carbon-dioxide ligase (ADP-forming) (BTNCLi)
   Holocarboxylase (biotin covalent bound to Lys residue of apoC) + ATP + Bicarbonate → ADP + Carboxybiotin-carboxyl-carrier protein + proton + hydrogenphosphate  (cytoplasm)
   Genes: ERR1022447.contigs.RAST.CDS.1398 and unknown gene and ERR1022447.contigs.RAST.CDS.1746 and ERR1022447.contigs.RAST.CDS.1745

Butanoate metabolism
1. Butyrate kinase, reversible (BUTKr), EC 2.7.2.7
   ATP + Butyrate ⇌ ADP + Butanoyl phosphate  (cytoplasm)
   Genes: ERR1022447.contigs.RAST.CDS.3163
2. Phosphate butyryltransferase (EC 2.3.1.19) (PBUTT)
   Butanoyl-CoA + hydrogenphosphate ⇌ Butanoyl phosphate + Coenzyme A  (cytoplasm)
   Genes: ERR1022447.contigs.RAST.CDS.3162

Benzoate degradation
1. 4-carboxymuconolactone decarboxylase (CMLDC), EC 4.1.1.44
   2-Carboxy-2,5-dihydro-5-oxofuran-2-acetate + proton → 5-Oxo-4,5-dihydrofuran-2-acetate + Carbon dioxide  (cytoplasm)
   Genes: ERR1022447.contigs.RAST.CDS.3818

tRNA Charging
1. glutamyl-tRNA reductase (GLUTRR), EC 1.2.1.70
   L-Glutamyl-tRNA(Glu) + proton + Nicotinamide adenine dinucleotide phosphate - reduced → L-Glutamate 1-semialdehyde + Nicotinamide adenine dinucleotide phosphate + tRNA (Glu)  (cytoplasm)
   Genes: ERR1022447.contigs.RAST.CDS.2136
2. Glutamyl-tRNA synthetase (GLUTRS), EC 6.1.1.17
   ATP + L-glutamate + tRNA (Glu) → AMP + L-Glutamyl-tRNA(Glu) + Diphosphate  (cytoplasm)
   Genes: ERR1022447.contigs.RAST.CDS.3431

Miscellaneous
1. Carboxylic Acid Dissociation (H2CO3D), EC 4.2.1.1
   Carbon dioxide + Water ⇌ proton + Bicarbonate  (cytoplasm)

Squalene and cholesterol synthesis
1. Isopentenyl-Diphosphate D-Isomerase (IPDDI), EC 5.3.3.2
   Isopentenyl diphosphate ⇌ Dimethylallyl diphosphate  (cytoplasm)

Oxidative phosphorylation
1. Inorganic Diphosphatase (PPA), EC 3.6.1.1
   Water + Diphosphate → proton + 2 hydrogenphosphate  (cytoplasm)
   Genes: ERR1022447.contigs.RAST.CDS.1886

Selenoamino acid metabolism
1. Selenophosphate Synthase (SELNPS), EC 2.7.9.3
   ATP + Water + Selenide → AMP + hydrogenphosphate + Selenophosphate  (cytoplasm)
   Genes: ERR1022447.contigs.RAST.CDS.1297

ROS detoxification
1. hydrogen peroxide reductase (thioredoxin) (THIORDXi), EC 1.11.1.7
   Hydrogen peroxide + Reduced thioredoxin → 2 Water + Oxidized thioredoxin  (cytoplasm)
   Genes: ERR1022447.contigs.RAST.CDS.1091

Thiamine metabolism
1. thiazole phosphate synthesis (THZPSN)
   ATP + L-cysteine + 1-deoxy-D-xylulose 5-phosphate + L-tyrosine → 4-Hydroxy-benzyl alcohol + 4-Methyl-5-(2-phosphoethyl)-thiazole + L-alanine + AMP + Carbon dioxide + Water + proton + Diphosphate  (cytoplasm)
   Genes: unknown gene and (ERR1022447.contigs.RAST.CDS.2017 or ERR1022447.contigs.RAST.CDS.1961 or ERR1022447.contigs.RAST.CDS.1855 or ERR1022447.contigs.RAST.CDS.134 or ERR1022447.contigs.RAST.CDS.1065) and unknown genes
2. Thiamin Pyrophosphokinase (Ec 2.7.6.2) (TMDPK)
   ATP + Thiamin → AMP + proton + Thiamine diphosphate  (cytoplasm)
   Genes: ERR1022447.contigs.RAST.CDS.1742

Sulfur metabolism
1. Thioredoxin reductase (EC 1.8.1.9) (TRDRr)
   proton + Nicotinamide adenine dinucleotide phosphate - reduced + Oxidized thioredoxin ⇌ Nicotinamide adenine dinucleotide phosphate + Reduced thioredoxin  (cytoplasm)
   Genes: ERR1022447.contigs.RAST.CDS.1405 or ERR1022447.contigs.RAST.CDS.1092

Tyrosine metabolism
1. Tyrosine Transaminase (TYRTA), EC 2.6.1.1, 2.6.1.5, 2.6.1.57, 2.6.1.9
   2-Oxoglutarate + L-tyrosine ⇌ 3-(4-hydroxyphenyl)pyruvate + L-glutamate  (cytoplasm)
   Genes: ERR1022447.contigs.RAST.CDS.2914 or ERR1022447.contigs.RAST.CDS.2808 or ERR1022447.contigs.RAST.CDS.1067 or ERR1022447.contigs.RAST.CDS.1325 or (unknown gene and ERR1022447.contigs.RAST.CDS.1117)